A KEGG organism pathway
Organism: Stieleria magnilauensis (Prokaryotes > Bacteria > Planctomycetota > Stieleria)
Projected from a reference pathway through KEGG orthologs, so not all of it need apply to this organism.
Only part of this genome's gene assignments is listed here.

## Reactions
Anthraniloyl-CoA => 2-Methylquinolin-4-ol. Anthraniloyl-CoA + 2 Malonyl-CoA <=> 2-Methylquinolin-4-ol + 3 CO2 + 3 CoA (R12049, EC 2.3.1.-). Catalysed by acyl carrier protein: acpP_1 (TBK1r_29370), acpP_2 (TBK1r_55760), acpP_4 (TBK1r_76390).
O-Phospho-L-serine => N-[(2S)-2-Amino-2-carboxyethyl]-L-glutamate. O-Phospho-L-serine + L-Glutamate <=> N-[(2S)-2-Amino-2-carboxyethyl]-L-glutamate + Orthophosphate (R11705, EC 2.5.1.140). Catalysed by N-(2-amino-2-carboxyethyl)-L-glutamate synthase: sbnA (TBK1r_49500).

The pathway described above: Biosynthesis of various antibiotics - Stieleria magnilauensis
KEGG pathway smae00998
Class: Metabolism > Biosynthesis of other secondary metabolites
